Pathway: Phosphotransferase system (PTS) - Pelagerythrobacter marinus
KEGG pathway pmas02060
Organism: Pelagerythrobacter marinus (Prokaryotes > Bacteria > Alphaproteobacteria > Pelagerythrobacter)
Derived from the reference map by orthology, which does not show that the pathway is active here.
Only part of this genome's gene assignments is listed here.
Class: Environmental Information Processing > Membrane transport

Interactions and regulation (reference wiring, genes placed by orthology):
  D-Mannose is linked to NCF86_07655 [manXa] (relation type not given).
  NCF86_07655 [manXa] is linked to D-Mannose 6-phosphate (relation type not given).
  ptsP activates npr by phosphorylation.
  Galactitol is linked to the complex of gatB + gatA (relation type not given).
  The complex of gatB + gatA is linked to Galactitol 1-phosphate (relation type not given).
  2-Amino-2-deoxy-D-gluconate is linked to the complex of NCF86_16805 [dgaB] + NCF86_16810 [dgaA] + NCF86_16795 [dgaD] (relation type not given).
  The complex of NCF86_16805 [dgaB] + NCF86_16810 [dgaA] + NCF86_16795 [dgaD] is linked to D-Glucosaminate-6-phosphate (relation type not given).

Genes:
  NCF86_15705: PTS fructose transporter subunit IIBC [K02770; EC 2.7.1.202]
  gatA (NCF86_15690): PTS galactitol transporter subunit IIA [K02773; EC 2.7.1.200]
  gatB (NCF86_15685): PTS galactitol transporter subunit IIB [K02774; EC 2.7.1.200]
  NCF86_07655: PTS sugar transporter subunit IIA [K02793; EC 2.7.1.191]
  ptsP (NCF86_01365): phosphoenolpyruvate--protein phosphotransferase [K08484; EC 2.7.3.9]
  npr (NCF86_15350): phosphocarrier protein NPr [K08485]
  NCF86_16810: PTS sugar transporter subunit IIA [K17464; EC 2.7.1.203]
  NCF86_16805: PTS system mannose/fructose/N-acetylgalactosamine-transporter subunit IIB [K17465; EC 2.7.1.203]
  NCF86_16795: PTS system mannose/fructose/sorbose family transporter subunit IID [K17467]
